One carbon pool by folate in unclassified Sutterella (metagenomic species pangenome msp_0749)
Subsystem of Gut microbiome atlas model msp_0749, a genome-scale metabolic model of unclassified Sutterella (metagenomic species pangenome msp_0749). It holds 13 reactions.
The model file names no subsystems; reactions are grouped by the subsystem or pathway that their identifiers have in BiGG, VMH, KEGG or MetaCyc, so a group may be only a fragment of its pathway.

1. 5,6,7,8-Tetrahydrofolate:NAD+ oxidoreductase (rxn00684), EC 1.5.1.3
   NADH + H+ + Dihydrofolate -> NAD + Tetrahydrofolate  (cytosol)

2. Formate:tetrahydrofolate ligase (ADP-forming) (rxn00690), EC 3.5.4.9, 6.3.4.3
   ATP + Formate + Tetrahydrofolate -> ADP + Phosphate + 10-Formyltetrahydrofolate  (cytosol)

3. 5,10-Methenyltetrahydrofolate 5-hydrolase(decyclizing) (rxn01211), EC 3.5.4.9, 6.3.4.3
   H2O + 5-10-Methenyltetrahydrofolate <-> H+ + 10-Formyltetrahydrofolate  (cytosol)

4. 10-Formyltetrahydrofolate:L-methionyl-tRNA N-formyltransferase (rxn06538), EC 2.1.2.9
   10-Formyltetrahydrofolate + L-Methionyl-tRNA -> H+ + Tetrahydrofolate + N-Formylmethionyl-tRNA  (cytosol)

5. dihydrofolate reductase (rxn12649), EC 1.5.1.3
   2 NADP + Tetrahydrofolate -> 2 NADPH + 2 H+ + Folate  (cytosol)

6. 5,6,7,8-Tetrahydrofolate:NAD+ oxidoreductase (rxn14120), EC 1.5.1.3
   2 NAD + Tetrahydrofolate <-> 2 NADH + 2 H+ + Folate  (cytosol)

7. 5,6,7,8-Tetrahydrofolate:NADP+ oxidoreductase (rxn00686), EC 1.5.1.3
   NADPH + H+ + Dihydrofolate -> NADP + Tetrahydrofolate  (cytosol)

8. 5,10-methylenetetrahydrofolate:NADP+ oxidoreductase (rxn00907), EC 1.5.1.5
   NADP + 5-10-Methylenetetrahydrofolate <-> NADPH + 5-10-Methenyltetrahydrofolate  (cytosol)

9. rxn03005, EC 2.1.2.2
   H2O + 5-10-Methenyltetrahydrofolate + GAR -> 2 H+ + Tetrahydrofolate + N-Formyl-GAR  (cytosol)

10. Dihydrofolate:NAD+ oxidoreductase (rxn01601), EC 1.5.1.3
   NAD + Dihydrofolate -> NADH + H+ + Folate  (cytosol)

11. Dihydrofolate:NADP+ oxidoreductase (rxn01602), EC 1.5.1.3
   NADP + Dihydrofolate -> NADPH + H+ + Folate  (cytosol)

12. 5-Formyltetrahydrofolate cyclo-ligase (ADP-forming) (rxn01653), EC 6.3.3.2
   ATP + 5-Formyltetrahydrofolate -> ADP + Phosphate + 5-10-Methenyltetrahydrofolate  (cytosol)

13. 5-methyltetrahydrofolate:NAD+ oxidoreductase (rxn04954), EC 1.5.1.20
   NADH + H+ + 5-10-Methylenetetrahydrofolate -> NAD + 5-Methyltetrahydrofolate  (cytosol)